Vesicle trafficking > endocytic trafficking > ESCRT-mediated sorting > ESCRT-I complex > component VPS37
Saccharum spontaneum, MapMan bin assignment (PLAZA 5.0)

Identifier: 22.4.1.1.3
Parent bin: Vesicle trafficking > endocytic trafficking > ESCRT-mediated sorting > ESCRT-I complex

Genes assigned to this bin (10):
Sspon.01G0004720-2P, Sspon.01G0004720-1P, Sspon.01G0004720-1A, Sspon.01G0004720-2B, Sspon.01G0009260-1A, Sspon.01G0009260-2B, Sspon.08G0019540-1B, Sspon.01G0004720-4D, Sspon.01G0009260-3D, Sspon.01G0004720-3C
